AGORA2 Parabacteroides distasonis ERR1204048, a genome-scale metabolic model of Parabacteroides distasonis ERR1204048: subsystems with one or two reactions
Reactions are grouped by the subsystem they have in other AGORA2 strains.

Aminobenzoate degradation
1. 4-Nitrophenyl phosphate phosphohydrolase (4NTPPH2), EC 3.1.3.1, 3.1.3.2, 3.1.3.41
   4-nitrophenyl phosphate(2-) + H2O => H+ + phosphate + 4-Hydroxynitrobenzene, p-Nitrophenol  (cytoplasm)
   Genes: ERR1204048.contigs.RAST.CDS.161 or ERR1204048.contigs.RAST.CDS.163 or ERR1204048.contigs.RAST.CDS.907 or ERR1204048.contigs.RAST.CDS.1532

Butanoate metabolism
1. acetoin dehydrogenase complex (ACTNDH), EC 2.3.1.190
   (R)-Acetoin + CoA + NAD+ <=> Acetaldehyde + Acetyl-CoA + H+ + NADH  (cytoplasm)
   Genes: ERR1204048.contigs.RAST.CDS.4649 and ERR1204048.contigs.RAST.CDS.4652 and ERR1204048.contigs.RAST.CDS.4652 and ERR1204048.contigs.RAST.CDS.4651

Phosphonate and phosphinate metabolism
1. 2 aminoethylphosphonate pyruvate transaminase (AEPPT), EC 2.6.1.37
   (2-Aminoethyl)phosphonate + Pyruvate => L-alanine + Phosphonoacetaldehyde  (cytoplasm)
   Genes: ERR1204048.contigs.RAST.CDS.1792

Beta-alanine metabolism
1. Aspartate 1-Decarboxylase (ASP1DC), EC 4.1.1.11, 4.1.1.15
   L-aspartate + H+ => beta-alanine + CO2  (cytoplasm)
   Genes: ERR1204048.contigs.RAST.CDS.2652

Benzoate degradation
1. 4-carboxymuconolactone decarboxylase (CMLDC), EC 4.1.1.44
   2-Carboxy-2,5-dihydro-5-oxofuran-2-acetate + H+ => 5-Oxo-4,5-dihydrofuran-2-acetate + CO2  (cytoplasm)
   Genes: ERR1204048.contigs.RAST.CDS.4212 or ERR1204048.contigs.RAST.CDS.4627

Nucleotide sugar metabolism
1. Glucose-1-Phosphate Thymidylyltransferase (G1PTT), EC 2.7.7.24
   dTTP + D-Glucose 1-phosphate + H+ => dTDP-glucose(2-) + Diphosphate  (cytoplasm)
   Genes: ERR1204048.contigs.RAST.CDS.4686 or ERR1204048.contigs.RAST.CDS.4728 or ERR1204048.contigs.RAST.CDS.1160 or ERR1204048.contigs.RAST.CDS.4319
2. DTDPglucose 4, 6-Dehydratase (TDPGDH), EC 4.2.1.46
   dTDP-glucose(2-) => dTDP-4-dehydro-6-deoxy-alpha-D-glucose(2-) + H2O  (cytoplasm)
   Genes: ERR1204048.contigs.RAST.CDS.4731 or ERR1204048.contigs.RAST.CDS.1047 or ERR1204048.contigs.RAST.CDS.4320 or ERR1204048.contigs.RAST.CDS.579 or ERR1204048.contigs.RAST.CDS.1626 or ERR1204048.contigs.RAST.CDS.1163

tRNA Charging
1. glutamyl-tRNA reductase (GLUTRR), EC 1.2.1.70
   L-Glutamyl-tRNA(Glu) + H+ + NADPH => L-Glutamate 1-semialdehyde + NADP+ + tRNA (Glu)  (cytoplasm)
2. Glutamyl-tRNA synthetase (GLUTRS), EC 6.1.1.17
   ATP + L-glutamate + tRNA (Glu) => AMP + L-Glutamyl-tRNA(Glu) + Diphosphate  (cytoplasm)
   Genes: ERR1204048.contigs.RAST.CDS.3104

Tetrahydrobiopterin metabolism
1. GTP Cyclohydrolase I (GTPCI), EC 3.5.4.16
   GTP + H2O => 7,8-dihydroneopterin 3-triphosphate(4-) + Formate + H+  (cytoplasm)
   Genes: ERR1204048.contigs.RAST.CDS.3276

Nucleotide salvage pathway
1. Guanine Phosphoribosyltransferase (GUAPRT), EC 2.4.2.22, 2.4.2.7, 2.4.2.8
   Guanine + 5-Phospho-alpha-D-ribose 1-diphosphate => GMP + Diphosphate  (cytoplasm)
   Genes: ERR1204048.contigs.RAST.CDS.2790
2. Hypoxanthine Phosphoribosyltransferase (Hypoxanthine) (HXPRT), EC 2.4.2.8
   Hypoxanthine + 5-Phospho-alpha-D-ribose 1-diphosphate => IMP + Diphosphate  (cytoplasm)
   Genes: ERR1204048.contigs.RAST.CDS.2790

Miscellaneous
1. Carboxylic Acid Dissociation (H2CO3D), EC 4.2.1.1
   CO2 + H2O <=> H+ + Bicarbonate  (cytoplasm)
   Genes: ERR1204048.contigs.RAST.CDS.1914

Squalene and cholesterol synthesis
1. Isopentenyl-Diphosphate D-Isomerase (IPDDI), EC 5.3.3.2
   Isopentenyl diphosphate <=> Dimethylallyl diphosphate  (cytoplasm)
   Genes: ERR1204048.contigs.RAST.CDS.3053

Aminophosphonate metabolism
1. phosphonoacetaldehyde hydrolase (PACTH), EC 3.11.1.1
   H2O + Phosphonoacetaldehyde => Acetaldehyde + phosphate  (cytoplasm)
   Genes: ERR1204048.contigs.RAST.CDS.1793

Oxidative phosphorylation
1. Inorganic Diphosphatase (PPA), EC 3.6.1.1
   H2O + Diphosphate => H+ + 2 phosphate  (cytoplasm)
2. Inorganic Triphosphatase (PPA2), EC 3.6.1.25
   H2O + triphosphate(5-) => H+ + phosphate + Diphosphate  (cytoplasm)

Others
1. NADPH protein-disulfide oxidoreductase (PRODTHLOX)
   NADP+ + Protein dithiol <=> H+ + NADPH + Protein disulfide  (cytoplasm)
   Genes: ERR1204048.contigs.RAST.CDS.4493
2. Peptide-methionine thioredoxin-disulfide S-oxidoreductase (TRDOXOX)
   H2O + Peptide-L-methionine + Oxidized thioredoxin <=> Peptide-L-methionine (R)-S-oxide + Reduced thioredoxin  (cytoplasm)
   Genes: ERR1204048.contigs.RAST.CDS.2970

Lipoate metabolism
1. RE1944 (RE1944C), EC 2.3.1.65
   ATP + Lipoate <=> lipoyl-AMP(1-) + Diphosphate  (cytoplasm)
   Genes: ERR1204048.contigs.RAST.CDS.4650